Glycolysis in Prevotella dentalis DSM 3688

Class: Carbohydrate degradation. Proteins placed by automatic annotation (unreviewed entries).

Sub-pathway: D-glyceraldehyde 3-phosphate and glycerone phosphate from D-glucose
Step 2 of 4: glucose-6-phosphate isomerase (EC 5.3.1.9). Genes: pgi (Prede_1513, F9D4A4)
  alpha-D-glucose 6-phosphate = beta-D-fructose 6-phosphate [RHEA:11816]
Step 3 of 4: diphosphate--fructose-6-phosphate 1-phosphotransferase (EC 2.7.1.90). Genes: pfp (Prede_1880, F9D5C9)
  beta-D-fructose 6-phosphate + diphosphate = beta-D-fructose 1,6-bisphosphate + phosphate + H(+) [RHEA:13613]
Step 3 of 4: 6-phosphofructokinase (EC 2.7.1.11). Genes: pfkA (Prede_2642, F9D419)
  beta-D-fructose 6-phosphate + ATP = beta-D-fructose 1,6-bisphosphate + ADP + H(+) [RHEA:16109]

Sub-pathway: D-glyceraldehyde 3-phosphate from glycerone phosphate
Step 1 of 1: triose-phosphate isomerase (EC 5.3.1.1). Genes: tpiA (Prede_2662, F9D440)
  D-glyceraldehyde 3-phosphate = dihydroxyacetone phosphate [RHEA:18585]

Sub-pathway: pyruvate from D-glyceraldehyde 3-phosphate
Step 2 of 5: phosphoglycerate kinase (EC 2.7.2.3). Genes: pgk (Prede_0400, F9D0J6)
  (2R)-3-phosphoglycerate + ATP = (2R)-3-phospho-glyceroyl phosphate + ADP [RHEA:14801]
Step 3 of 5: phosphoglycerate mutase (2,3-diphosphoglycerate-dependent) (EC 5.4.2.11); phosphoglycerate mutase (2,3-diphosphoglycerate-independent) (EC 5.4.2.12). Genes: gpmI (Prede_0083, F9D3P5)
  (2R)-2-phosphoglycerate = (2R)-3-phosphoglycerate [RHEA:15901]
Step 4 of 5: phosphopyruvate hydratase (EC 4.2.1.11). Genes: eno (Prede_0704, L0J9V4)
  (2R)-2-phosphoglycerate = phosphoenolpyruvate + H2O [RHEA:10164]
Step 5 of 5: pyruvate kinase (EC 2.7.1.40). Genes: Prede_2293 (F9D6Q4)
  pyruvate + ATP = phosphoenolpyruvate + ADP + H(+) [RHEA:18157]
